TCA cycle in Candidatus Nitrososphaera gargensis Ga9.2

Genome GCF_000303155.1 (Nitrososphaerota); 8 of 16 orthologous groups present.

- GltA, Citrate synthase (COG0372; EC 2.3.3.16): NGAR_RS01715 (WP_015017867.1, 394 aa)
- AcnA, Aconitase A (COG1048; EC 4.2.1.3): NGAR_RS13370 (WP_015020304.1, 646 aa)
- LeuB, Isocitrate dehydrogenase (COG0473; EC 1.1.1.42): NGAR_RS10490 (WP_015019708.1, 342 aa), NGAR_RS11820 (WP_015019974.1, 342 aa)
- SucD, Succinyl-CoA synthetase, alpha subunit (COG0074; EC 6.2.1.5): NGAR_RS07185 (WP_015019018.1, 308 aa)
- SucC, Succinyl-CoA synthetase, beta subunit (COG0045; EC 6.2.1.5): NGAR_RS07180 (WP_015019017.1, 368 aa)
- SdhA, Succinate dehydrogenase, flavoprotein subunit (COG1053; EC 1.3.5.1): NGAR_RS09835 (WP_015019563.1, 567 aa)
- SdhB/FrdB, Succinate dehydrogenase, Fe-S protein subunit (COG0479; EC 1.3.5.1): NGAR_RS09850 (WP_015019566.1, 278 aa)
- Mdh, Malate dehydrogenase (COG0039; EC 1.1.1.37): NGAR_RS00935 (WP_015017718.1, 305 aa)
Not found in this genome: AcnB (COG1049), Icd (COG0538), IcdM (COG2838), SucA (COG0567), TtdA (COG1951), FumA (COG1838), FumC (COG0114), AllD (COG2055)
